Organism: Spirodela polyrhiza
Source: MapMan bin assignment (MapMan store resource 545)

Genes assigned to this bin (1):
- spipo3g0096100

MapMan bin: Protein biosynthesis > ribosome biogenesis > rRNA biosynthesis > rRNA transcription > regulatory protein (MAS2)
Identifier: 17.1.1.1.3
Parent bin: Protein biosynthesis > ribosome biogenesis > rRNA biosynthesis > rRNA transcription
